TRNA-queuosine biosynthesis in Ralstonia insidiosa

Class: tRNA modification. Proteins placed by automatic annotation (unreviewed entries).

Member: preQ1 synthase (EC 1.7.1.13). Genes: queF (A9Y76_01960, A0A191ZTB2)
  7-aminomethyl-7-carbaguanine + 2 NADP(+) = 7-cyano-7-carbaguanine + 2 NADPH + 3 H(+) [RHEA:13409]
Member: tRNA-guanosine(34) preQ1 transglycosylase (EC 2.4.2.29). Genes: tgt (A9Y76_14350, A0A191ZZV7)
  7-aminomethyl-7-carbaguanine + guanosine(34) in tRNA = 7-aminomethyl-7-carbaguanosine(34) in tRNA + guanine [RHEA:24104]
Member: S-adenosylmethionine:tRNA ribosyltransferase-isomerase (EC 2.4.99.17). Genes: queA (A9Y76_14345, A0A191ZZF4)
  7-aminomethyl-7-carbaguanosine(34) in tRNA + S-adenosyl-L-methionine = epoxyqueuosine(34) in tRNA + adenine + L-methionine + 2 H(+) [RHEA:32155]
Member: epoxyqueuosine reductase (EC 1.17.99.6). Genes: queG (A9Y76_13580, A0A191ZZ26), queH (A9Y76_20165, A0A192A336)
  epoxyqueuosine(34) in tRNA + AH2 = queuosine(34) in tRNA + A + H2O [RHEA:32159]
